A KEGG organism pathway
Organism: Candidatus Nitrosoglobus terrae (Prokaryotes > Bacteria > other Gammaproteobacteria > Nitrosoglobus)
Projected from a reference pathway through KEGG orthologs, so not all of it need apply to this organism.

[Genes]
  TAO_1028: transcription-repair coupling factor [K03723; EC 5.6.2.4]
  TAO_0492: excinuclease ABC subunit
  TAO_1652: excinuclease ABC subunit
  TAO_1336: excinuclease ABC subunit [K03702]
  TAO_1062: excinuclease ABC subunit [K03703]

Name of this pathway: Nucleotide excision repair - Candidatus Nitrosoglobus terrae
KEGG pathway ntt03420
Class: Genetic Information Processing > Replication and repair
